Selenocysteinyl-tRNA(Sec) biosynthesis in Amycolatopsis pithecellobii

Class: Aminoacyl-tRNA biosynthesis. Proteins placed by automatic annotation (unreviewed entries).

Sub-pathway: L-seryl-tRNA(Sec) from L-serine and tRNA(Sec)
Step 1 of 1: serine--tRNA ligase (EC 6.1.1.11). Genes: serS (GKO32_20585, A0A6N7Z813)
  tRNA(Sec) + L-serine + ATP = L-seryl-tRNA(Sec) + AMP + diphosphate + H(+) [RHEA:42580]
  tRNA(Ser) + L-serine + ATP = L-seryl-tRNA(Ser) + AMP + diphosphate + H(+) [RHEA:12292]

Sub-pathway: selenocysteinyl-tRNA(Sec) from L-seryl-tRNA(Sec) (bacterial route)
Step 1 of 1: L-seryl-tRNA(Sec) selenium transferase (EC 2.9.1.1). Genes: selA (GKO32_05315, A0A6N7YYG7)
  L-seryl-tRNA(Sec) + selenophosphate + H(+) = L-selenocysteinyl-tRNA(Sec) + phosphate [RHEA:22728]
